Organism: Rattus norvegicus (translated from human by orthology)

Regulation collected from pathway and interaction resources:
A6J4J4 acts on [this gene product] [SPIKE; PMID 17525332]
A0A0G2JSI8 regulates transcription of [this gene product] [HTRIdb; PMID 20610535]
Binding partners, no direction known: A6J2I8 [HINT, HuRI; PMID 30217970]

Target: Rbm6
Identifier: A0A8I6A326